L-methionine biosynthesis via salvage pathway in Sphingobium algorifonticola

Class: Amino-acid biosynthesis. Proteins placed by automatic annotation (unreviewed entries).

Sub-pathway: S-methyl-5-thio-alpha-D-ribose 1-phosphate from S-methyl-5'-thioadenosine (phosphorylase route)
Step 1 of 1: S-methyl-5'-thioadenosine phosphorylase (EC 2.4.2.28). Genes: mtnP (ENE74_08165, A0A437J9K2)
  S-methyl-5'-thioadenosine + phosphate = 5-(methylsulfanyl)-alpha-D-ribose 1-phosphate + adenine [RHEA:11852]
